# Chromatin organisation > post-translational histone modification > histone methylation > JmjC-domain histone demethylase activities > histone demethylase (KDM5)

Organism: Manihot esculenta
Source: MapMan bin assignment (MapMan store resource 540)

Genes assigned to this bin (1):
- manes.01g061100

Identifier: 12.3.1.4.3
Parent bin: Chromatin organisation > post-translational histone modification > histone methylation > JmjC-domain histone demethylase activities
